Organism: Cenchrus purpureus
Source: MapMan bin assignment (PLAZA 5.0)

P4-type ATPase component (26):
GWHGAORA000912, GWHGAORA002354, GWHGAORA004130, GWHGAORA004158, GWHGAORA006430, GWHGAORA006442, GWHGAORA011578, GWHGAORA016364, GWHGAORA017960, GWHGAORA017983, GWHGAORA023388, GWHGAORA023540, GWHGAORA027378, GWHGAORA027379, GWHGAORA027423, GWHGAORA033004, GWHGAORA036324, GWHGAORA039099, GWHGAORA041979, GWHGAORA049360, GWHGAORA049394, GWHGAORA052483, GWHGAORA055809, GWHGAORA055810, GWHGAORA055857,
GWHGAORA056795

Regulatory component (17):
GWHGAORA026021, GWHGAORA048593, GWHGAORA007242, GWHGAORA029189, GWHGAORA058544, GWHGAORA015524, GWHGAORA057278, GWHGAORA038631, GWHGAORA007240, GWHGAORA054195, GWHGAORA003671, GWHGAORA019886, GWHGAORA048591, GWHGAORA050682, GWHGAORA054153, GWHGAORA019927, GWHGAORA054201

MapMan bin: Lipid metabolism > lipid trafficking > endoplasmic reticulum-plastid lipid transfer > phospholipid transverse translocation > ALA-ALIS flippase complex
Identifier: 5.8.2.1.1
Parent bin: Lipid metabolism > lipid trafficking > endoplasmic reticulum-plastid lipid transfer > phospholipid transverse translocation
Child terms with annotated genes: Lipid metabolism > lipid trafficking > endoplasmic reticulum-plastid lipid transfer > phospholipid transverse translocation > ALA-ALIS flippase complex > P4-type ATPase component ALA (26); Lipid metabolism > lipid trafficking > endoplasmic reticulum-plastid lipid transfer > phospholipid transverse translocation > ALA-ALIS flippase complex > regulatory component ALIS (17)
